Pathway: Propanoate metabolism - Marnyiella aurantia
KEGG pathway cbau00640
Organism: Marnyiella aurantia (Prokaryotes > Bacteria > Bacteroidota > Marnyiella)
Projected from a reference pathway through KEGG orthologs, so not all of it need apply to this organism.
Only part of this genome's gene assignments is listed here.
Class: Metabolism > Carbohydrate metabolism

[Reactions]
(S)-Methylmalonyl-CoA <=> (R)-Methylmalonyl-CoA. (R)-Methylmalonyl-CoA <=> (S)-Methylmalonyl-CoA (R02765, EC 5.1.99.1). Catalysed by methylmalonyl-CoA/ethylmalonyl-CoA epimerase: mce (H1R16_10175).
Propanoyl-CoA <=> Propionyladenylate. Propionyladenylate + CoA <=> AMP + Propanoyl-CoA (R00926, EC 6.2.1.1, 6.2.1.17). Catalysed by acetyl-CoA synthetase: acs (H1R16_03455); propionyl-CoA synthetase: H1R16_03450.
Propionyladenylate <=> Propanoate. ATP + Propanoate <=> Diphosphate + Propionyladenylate (R01354, EC 6.2.1.1, 6.2.1.17). Catalysed by acetyl-CoA synthetase: acs; propionyl-CoA synthetase: H1R16_03450.
Enzyme N6-(dihydrolipoyl)lysine => Enzyme N6-(lipoyl)lysine. Enzyme N6-(dihydrolipoyl)lysine + NAD+ <=> Enzyme N6-(lipoyl)lysine + NADH + H+ (R07618, EC 1.8.1.4). Catalysed by dihydrolipoyl dehydrogenase: lpdA (H1R16_00725), lpdA (H1R16_11445).
Acetyl-CoA => Malonyl-CoA. ATP + Acetyl-CoA + HCO3- <=> ADP + Orthophosphate + Malonyl-CoA (R00742, EC 6.4.1.2). Catalysed by acetyl-CoA carboxylase, biotin carboxylase subunit: accC (H1R16_06185); acetyl-CoA carboxylase carboxyl transferase subunit beta: accD (H1R16_07300); acetyl-CoA carboxylase biotin carboxyl carrier protein: accB (H1R16_06180).
Succinate <=> Succinyl-CoA. ATP + Succinate + CoA <=> ADP + Orthophosphate + Succinyl-CoA (R00405, EC 6.2.1.5). Catalysed by succinyl-CoA synthetase alpha subunit: sucD (H1R16_11110); succinyl-CoA synthetase beta subunit: sucC (H1R16_05275).
